EMBL GEMs Desulfobulbus mediterraneus DSM 13871: Transport, Outer Membrane Porin
Organism: Desulfobulbus mediterraneus DSM 13871
58 reactions and 3 genes.
The model file names no subsystems; reactions are grouped by the subsystem or pathway that their identifiers have in BiGG, VMH, KEGG or MetaCyc, so a group may be only a fragment of its pathway.

1. 2,3-diaminopropionate transport via diffusion (23DAPPAtex)
   2,3-diaminopropionate [extracellular space] ⇌ 2,3-diaminopropionate [periplasm]

2. Acetate transport via diffusion (extracellular to periplasm) (ACtex)
   Acetate [extracellular space] ⇌ Acetate [periplasm]
   Genes: WP_028584613.1 or WP_084456807.1

3. L-alanine transport via diffusion (extracellular to periplasm) (ALAtex)
   L-Alanine [extracellular space] ⇌ L-Alanine [periplasm]

4. L-asparagine transport via diffusion (extracellular to periplasm) (ASNtex)
   L-Asparagine [extracellular space] ⇌ L-Asparagine [periplasm]

5. Butyrate transport via diffusion (extracellular to periplasm) (BUTtex)
   Butyrate (n-C4:0) [extracellular space] ⇌ Butyrate (n-C4:0) [periplasm]
   Genes: WP_028584613.1 or WP_084456807.1

6. Calcium (Ca+2) transport via diffusion (extracellular to periplasm) (CA2tex), EC 3.6.3.8
   Calcium [extracellular space] ⇌ Calcium [periplasm]
   Genes: WP_028584613.1 or WP_084456807.1

7. Cadmium (Cd+2) transport via diffusion (extracellular to periplasm) (CD2tex)
   Cadmium [extracellular space] ⇌ Cadmium [periplasm]
   Genes: WP_028584613.1 or WP_084456807.1

8. L-Cysteinylglycine transport via diffusion (extracellular to periplasm) (CGLYtex)
   Cys-Gly [extracellular space] ⇌ Cys-Gly [periplasm]

9. Chloride (Cl-1) transport via diffusion (extracellular to periplasm) (CLtex)
   Chloride [extracellular space] ⇌ Chloride [periplasm]
   Genes: WP_028584613.1 or WP_084456807.1

10. CO2 transport via diffusion (extracellular to periplasm) (CO2tex)
   CO2 [extracellular space] ⇌ CO2 [periplasm]
   Genes: WP_028584613.1 or WP_084456807.1

11. Cobalt (Co+2) transport via diffusion (extracellular to periplasm) (COBALT2tex)
   Co2+ [extracellular space] ⇌ Co2+ [periplasm]
   Genes: WP_028584613.1 or WP_084456807.1

12. Copper (Cu+2) transport via diffusion (extracellular to periplasm) (CU2tex)
   Cu2+ [extracellular space] ⇌ Cu2+ [periplasm]
   Genes: WP_028584613.1 or WP_084456807.1

13. Decanoate transport via diffusion (extracellular to periplasm) (DCAtex)
   Decanoate (n-C10:0) [extracellular space] ⇌ Decanoate (n-C10:0) [periplasm]

14. Ethanol transport via diffusion (extracellular to periplasm) (ETOHtex)
   Ethanol [extracellular space] ⇌ Ethanol [periplasm]
   Genes: WP_028584613.1 or WP_084456807.1

15. Iron (II) transport via diffusion (extracellular to periplasm) (FE2tex)
   Fe2+ [extracellular space] ⇌ Fe2+ [periplasm]
   Genes: WP_028584613.1 or WP_084456807.1

16. Iron (III) transport via diffusion (extracellular to periplasm) (FE3tex)
   Fe3+ [extracellular space] ⇌ Fe3+ [periplasm]
   Genes: WP_028584613.1 or WP_084456807.1

17. Formate transport via diffusion (extracellular to periplasm) (FORtex)
   Formate [extracellular space] ⇌ Formate [periplasm]
   Genes: WP_028584613.1 or WP_084456807.1

18. D-fructose transport via diffusion (extracellular to periplasm) (FRUtex)
   D-Fructose [extracellular space] ⇌ D-Fructose [periplasm]

19. Fumarate transport via diffusion (extracellular to periplasm) (FUMtex)
   Fumarate [extracellular space] ⇌ Fumarate [periplasm]

20. Glycero-3-phosphoethanolamine transport via diffusion (extracellular to periplasm) (G3PEtex)
   Sn-Glycero-3-phosphoethanolamine [extracellular space] ⇌ Sn-Glycero-3-phosphoethanolamine [periplasm]

21. D-galacturonate transport via diffusion (extracellular to periplasm) (GALURtex)
   D-Galacturonate [extracellular space] ⇌ D-Galacturonate [periplasm]
   Genes: WP_028584613.1 or WP_084456807.1

22. Glucose transport via diffusion (extracellular to periplasm) (GLCtex)
   D-Glucose [extracellular space] ⇌ D-Glucose [periplasm]

23. D-glucuronat transport via diffusion (extracellular to periplasm) (GLCURtex)
   D-Glucuronate [extracellular space] ⇌ D-Glucuronate [periplasm]
   Genes: WP_028584613.1 or WP_084456807.1

24. Glycerol transport via diffusion (extracellular to periplasm) (GLYCtex)
   Glycerol [extracellular space] ⇌ Glycerol [periplasm]
   Genes: WP_028584613.1 or WP_084456807.1

25. H2O transport via diffusion (extracellular to periplasm) (H2Otex)
   H2O [extracellular space] ⇌ H2O [periplasm]
   Genes: WP_028584613.1 or WP_028585757.1 or WP_084456807.1 (can also be spontaneous)

26. Hydrogen transport via diffusion (extracellular to periplasm) (H2tex)
   H2 [extracellular space] ⇌ H2 [periplasm]
   Genes: WP_028584613.1 or WP_084456807.1

27. L-histidine transport via diffusion (extracellular to periplasm) (HIStex)
   L-Histidine [extracellular space] ⇌ L-Histidine [periplasm]

28. Proton transport via diffusion (extracellular to periplasm) (Htex)
   H+ [extracellular space] ⇌ H+ [periplasm]
   Genes: WP_028584613.1 or WP_084456807.1

29. Hexanoate transport via diffusion (extracellular to periplasm) (HXAtex)
   Hexanoate (n-C6:0) [extracellular space] ⇌ Hexanoate (n-C6:0) [periplasm]

30. Hypoxanthine transport via diffusion (extracellular to periplasm) (HYXNtex)
   Hypoxanthine [extracellular space] ⇌ Hypoxanthine [periplasm]
   Genes: WP_028584613.1 or WP_084456807.1

31. L-isoleucine transport via diffusion (extracellular to periplasm) (ILEtex)
   L-Isoleucine [extracellular space] ⇌ L-Isoleucine [periplasm]
   Genes: WP_028584613.1 or WP_084456807.1

32. Isethionate transport via diffusion (extracellular to periplasm) (ISETACtex)
   Isethionic acid [extracellular space] ⇌ Isethionic acid [periplasm]
   Genes: WP_028584613.1 or WP_084456807.1

33. Potassium transport via diffusion (extracellular to periplasm) (Ktex)
   Potassium [extracellular space] ⇌ Potassium [periplasm]
   Genes: WP_028584613.1 or WP_084456807.1

34. L-leucine transport via diffusion (extracellular to periplasm) (LEUtex)
   L-Leucine [extracellular space] ⇌ L-Leucine [periplasm]
   Genes: WP_028584613.1 or WP_084456807.1

35. L-lysine transport via diffusion (extracellular to periplasm) (LYStex)
   L-Lysine [extracellular space] ⇌ L-Lysine [periplasm]
   Genes: WP_028584613.1 or WP_084456807.1

36. Malate transport via diffusion (extracellular to periplasm) (MALtex)
   L-Malate [extracellular space] ⇌ L-Malate [periplasm]

37. Methanol transport via diffusion (extracellular to periplasm) (MEOHtex)
   Methanol [extracellular space] ⇌ Methanol [periplasm]
   Genes: WP_028584613.1 or WP_084456807.1

38. Magnesium (Mg+2) transport via diffusion (extracellular to periplasm) (MG2tex)
   Magnesium [extracellular space] ⇌ Magnesium [periplasm]
   Genes: WP_028584613.1 or WP_084456807.1

39. Manganese (Mn+2) transport via diffusion (extracellular to periplasm) (MNtex)
   Mn2+ [extracellular space] ⇌ Mn2+ [periplasm]
   Genes: WP_028584613.1 or WP_084456807.1

40. Molybdate transport via diffusion (extracellular to periplasm) (MOBDtex)
   Molybdate [extracellular space] ⇌ Molybdate [periplasm]
   Genes: WP_028584613.1 or WP_084456807.1

41. Methanesulfonate transport via diffusion (extracellular to periplasm) (MSO3tex)
   Methanesulfonate [extracellular space] ⇌ Methanesulfonate [periplasm]
   Genes: WP_028584613.1 or WP_084456807.1

42. Nitrious oxide transport via diffusion (extracellular to periplasm) (N2Otex)
   Nitrous oxide [extracellular space] ⇌ Nitrous oxide [periplasm]

43. Sodium transport via diffusion (extracellular to periplasm) (NAtex)
   Sodium [extracellular space] ⇌ Sodium [periplasm]
   Genes: WP_028584613.1 or WP_084456807.1

44. Ammonia transport via diffusion (extracellular to periplasm) (NH4tex)
   Ammonium [extracellular space] ⇌ Ammonium [periplasm]
   Genes: WP_028584613.1 or WP_084456807.1 (can also be spontaneous)

45. Nickel transport via diffusion (extracellular to periplasm) (NI2tex)
   Nickel [extracellular space] ⇌ Nickel [periplasm]
   Genes: WP_028584613.1 or WP_084456807.1

46. Nitrite transport via diffusion (extracellular to periplasm) (NO2tex)
   Nitrite [extracellular space] ⇌ Nitrite [periplasm]
   Genes: WP_028584613.1 or WP_084456807.1

47. Nitrate transport via diffusion (extracellular to periplasm) (NO3tex)
   Nitrate [extracellular space] ⇌ Nitrate [periplasm]
   Genes: WP_028584613.1 or WP_084456807.1

48. Octanoate transport via diffusion (extracellular to periplasm) (OCTAtex)
   Octanoate (n-C8:0) [extracellular space] ⇌ Octanoate (n-C8:0) [periplasm]

49. Phosphate transport via diffusion (extracellular to periplasm) (PItex)
   Phosphate [extracellular space] ⇌ Phosphate [periplasm]
   Genes: WP_028584613.1 or WP_084456807.1

50. Propionate transport via diffusion (PPAtex)
   Propionate (n-C3:0) [extracellular space] ⇌ Propionate (n-C3:0) [periplasm]
   Genes: WP_028584613.1 or WP_084456807.1

51. L-Prolinylglycine transport via diffusion (extracellular to periplasm) (PROGLYtex)
   L-Prolinylglycine [extracellular space] ⇌ L-Prolinylglycine [periplasm]

52. L-proline transport via diffusion (extracellular to periplasm) (PROtex)
   L-Proline [extracellular space] ⇌ L-Proline [periplasm]

53. Pyruvate transport via diffusion (extracellular to periplasm) (PYRtex)
   Pyruvate [extracellular space] ⇌ Pyruvate [periplasm]
   Genes: WP_028584613.1 or WP_084456807.1

54. Sulfate transport via diffusion (extracellular to periplasm) (SO4tex)
   Sulfate [extracellular space] ⇌ Sulfate [periplasm]
   Genes: WP_028584613.1 or WP_084456807.1

55. D-tartrate transport via diffusion (extracellular to periplasm) (TARTRDtex)
   D-tartrate [extracellular space] ⇌ D-tartrate [periplasm]

56. Thiosulfate transport via diffusion (extracellular to periplasm) (TSULtex)
   Thiosulfate [extracellular space] ⇌ Thiosulfate [periplasm]
   Genes: WP_028584613.1 or WP_084456807.1

57. L-valine transport via diffusion (extracellular to periplasm) (VALtex)
   L-Valine [extracellular space] ⇌ L-Valine [periplasm]
   Genes: WP_028584613.1 or WP_084456807.1

58. Zinc (Zn+2) transport via diffusion (extracellular to periplasm) (Zn2tex)
   Zinc [extracellular space] ⇌ Zinc [periplasm]
   Genes: WP_028584613.1 or WP_084456807.1

Genes: WP_028584613.1, WP_084456807.1, WP_028585757.1